Urea degradation in Roseospira visakhapatnamensis

Class: Nitrogen metabolism. Proteins placed by automatic annotation (unreviewed entries).

Sub-pathway: CO(2) and NH(3) from urea (urease route)
Step 1 of 1: urease (EC 3.5.1.5). Genes: ureC (GGD89_003406, A0A7W6RG01), ureA (GGD89_003404, A0A7W6WAZ4), ureB (GGD89_003405, A0A7W6WBP7)
  urea + 2 H2O + H(+) = hydrogencarbonate + 2 NH4(+) [RHEA:20557]
